MapMan bin: Cellular respiration > oxidative phosphorylation > NADH dehydrogenase complex > module P (proton translocation) > component ND5/NQO12
Species: Allium sativum
Database: MapMan bin assignment (PLAZA 5.0)
Identifier: 2.4.1.3.6
Parent bin: Cellular respiration > oxidative phosphorylation > NADH dehydrogenase complex > module P (proton translocation)

Genes assigned to this bin (3):
- Asa2G00417
- Asa5G02380
- Asa5G02662
